Base excision repair - Rhodoblastus sp. SSC7
KEGG pathway rhj03410
Organism: Rhodoblastus sp. SSC7 (Prokaryotes > Bacteria > Alphaproteobacteria > Rhodoblastus)
Derived from the reference map by orthology, which does not show that the pathway is active here.
Only part of this genome's gene assignments is listed here.
Class: Genetic Information Processing > Replication and repair

[Genes]
* xth (HZY79_11745): exodeoxyribonuclease III [K01142; EC 3.1.11.2]
* HZY79_15270: DNA-3-methyladenine glycosylase I [K01246; EC 3.2.2.20]
* HZY79_05720: DNA-3-methyladenine glycosylase 2 family protein [K01247; EC 3.2.2.21]
* ligA (HZY79_10540): NAD-dependent DNA ligase LigA [K01972; EC 6.5.1.2]
* polA (HZY79_03560): DNA polymerase I [K02335; EC 2.7.7.7]
* HZY79_02605: A/G-specific adenine glycosylase [K03575; EC 3.2.2.31]
* recJ (HZY79_11265): single-stranded-DNA-specific exonuclease [K07462; EC 3.1.-.-]
* mutM (HZY79_01415): bifunctional DNA-formamidopyrimidine glycosylase/DNA-(apurinic or apyrimidinic site) lyase [K10563; EC 3.2.2.23, 4.2.99.18]
* HZY79_02825: uracil-DNA glycosylase [K21929; EC 3.2.2.27]
* HZY79_14120: uracil-DNA glycosylase [K21929; EC 3.2.2.27]
